Pathway: Butanoate metabolism - Citrobacter arsenatis
KEGG pathway cars00650
Organism: Citrobacter arsenatis (Prokaryotes > Bacteria > Enterobacteria > Citrobacter)
Projected from a reference pathway through KEGG orthologs, so not all of it need apply to this organism.
Class: Metabolism > Carbohydrate metabolism

## GABA (gamma-Aminobutyrate) shunt (module M00027, partly present)
1. L-Glutamate => 4-Aminobutanoate. Reaction R00261. No gene is listed for this step.
2. 4-Aminobutanoate <=> Succinate semialdehyde. 4-Aminobutanoate + 2-Oxoglutarate <=> Succinate semialdehyde + L-Glutamate (R01648, EC 2.6.1.19). Catalysed by 4-aminobutyrate aminotransferase: E1B03_12365; 4-aminobutyrate aminotransferase / (S)-3-amino-2-methylpropionate transaminase / 5-aminovalerate transaminase: gabT (E1B03_20435).
3. Succinate semialdehyde => Succinate. Succinate semialdehyde + NAD+ + H2O <=> Succinate + NADH + H+ (R00713, EC 1.2.1.16, 1.2.1.24). Catalysed by succinate-semialdehyde dehydrogenase / glutarate-semialdehyde dehydrogenase: gabD (E1B03_20430); succinate-semialdehyde dehydrogenase: E1B03_13160. Alternatively: Succinate semialdehyde + NADP+ + H2O <=> Succinate + NADPH + H+ (R00714, EC 1.2.1.16, 1.2.1.79). Catalysed by succinate-semialdehyde dehydrogenase / glutarate-semialdehyde dehydrogenase: gabD; succinate-semialdehyde dehydrogenase: E1B03_13160.

## Further reactions
  Acetyl-CoA <=> Acetoacetyl-CoA. 2 Acetyl-CoA <=> CoA + Acetoacetyl-CoA (R00238, EC 2.3.1.9). Catalysed by acetyl-CoA C-acetyltransferase: E1B03_13345, E1B03_18115, E1B03_21580.
  Acetoacetate <=> (R)-3-Hydroxybutanoate. (R)-3-Hydroxybutanoate + NAD+ <=> Acetoacetate + NADH + H+ (R01361, EC 1.1.1.30). Catalysed by 3-hydroxybutyrate dehydrogenase: E1B03_13360.
  Acetoacetate <=> Acetoacetyl-CoA. Succinyl-CoA + Acetoacetate <=> Succinate + Acetoacetyl-CoA (R00410, EC 2.8.3.5). Catalysed by 3-oxoacid CoA-transferase subunit A: E1B03_13335; 3-oxoacid CoA-transferase subunit B: E1B03_13340.
  Acetoacetyl-CoA <=> Acetoacetate. Acetoacetyl-CoA + Acetate <=> Acetoacetate + Acetyl-CoA (R01359, EC 2.8.3.8). Catalysed by acetate CoA/acetoacetate CoA-transferase alpha subunit: atoD (E1B03_18100); acetate CoA/acetoacetate CoA-transferase beta subunit: E1B03_18105; acetate CoA-transferase: E1B03_12055.
  Succinate <=> Fumarate. Quinone + Succinate <=> Hydroquinone + Fumarate (R02164, EC 1.3.5.1). Catalysed by succinate dehydrogenase flavoprotein subunit: sdhA (E1B03_08700); succinate dehydrogenase iron-sulfur subunit: E1B03_08705; succinate dehydrogenase cytochrome b subunit: sdhC (E1B03_08690); succinate dehydrogenase membrane anchor subunit: sdhD (E1B03_08695); succinate dehydrogenase flavoprotein subunit: frdA (E1B03_03310); succinate dehydrogenase iron-sulfur subunit: E1B03_03305; succinate dehydrogenase subunit C: frdC (E1B03_03300); succinate dehydrogenase subunit D: frdD (E1B03_03295).
  (R)-Malate <=> Pyruvate. (R)-Malate + NAD+ <=> Pyruvate + CO2 + NADH + H+ (R00215, EC 1.1.1.83). Catalysed by tartrate dehydrogenase/decarboxylase / D-malate dehydrogenase: E1B03_15685.
  Pyruvate => Acetyl-CoA. Acetyl-CoA + Formate <=> CoA + Pyruvate (R00212, EC 2.3.1.54). Catalysed by formate C-acetyltransferase: pflB (E1B03_09655), pflB (E1B03_23070).
  Pyruvate => (S)-2-Acetolactate. (S)-2-Acetolactate + CO2 <=> 2 Pyruvate (R00226, EC 2.2.1.6). Catalysed by acetolactate synthase I/II/III large subunit: ilvB (E1B03_25985), E1B03_01230, ilvI (E1B03_04935); acetolactate synthase I/III small subunit: ilvN (E1B03_25980), ilvN (E1B03_04940); acetolactate synthase II small subunit: ilvM (E1B03_01235).
  Pyruvate => Acetyl-CoA. 2 Reduced ferredoxin + Acetyl-CoA + CO2 + 2 H+ <=> 2 Oxidized ferredoxin + Pyruvate + CoA (R01196, EC 1.2.7.1). Catalysed by pyruvate-ferredoxin/flavodoxin oxidoreductase: nifJ (E1B03_13950).
  Butanal => Butanoyl-CoA. Butanal + CoA + NAD+ <=> Butanoyl-CoA + NADH + H+ (R01172, EC 1.2.1.10). Catalysed by acetaldehyde dehydrogenase / alcohol dehydrogenase: adhE (E1B03_14790); acetaldehyde dehydrogenase: E1B03_06460.
  Crotonoyl-CoA => Butanoyl-CoA. Butanoyl-CoA + NAD+ <=> Crotonoyl-CoA + NADH + H+ (R01171, EC 1.3.1.44). Catalysed by enoyl-[acyl-carrier protein] reductase / trans-2-enoyl-CoA reductase (NAD+): E1B03_01255.
  Butanoyl-CoA <=> Butanoic acid. Butanoyl-CoA + Acetate <=> Butanoic acid + Acetyl-CoA (R01179, EC 2.8.3.8). Catalysed by acetate CoA/acetoacetate CoA-transferase alpha subunit: atoD; acetate CoA/acetoacetate CoA-transferase beta subunit: E1B03_18105; acetate CoA-transferase: E1B03_12055.
  Crotonoyl-CoA <=> (S)-3-Hydroxybutanoyl-CoA. (S)-3-Hydroxybutanoyl-CoA <=> Crotonoyl-CoA + H2O (R03026, EC 4.2.1.17). Catalysed by 3-hydroxyacyl-CoA dehydrogenase / enoyl-CoA hydratase / 3-hydroxybutyryl-CoA epimerase: fadJ (E1B03_18660); 3-hydroxyacyl-CoA dehydrogenase / enoyl-CoA hydratase / 3-hydroxybutyryl-CoA epimerase / enoyl-CoA isomerase: fadB (E1B03_01595).
  (S)-3-Hydroxybutanoyl-CoA <=> Acetoacetyl-CoA. (S)-3-Hydroxybutanoyl-CoA + NAD+ <=> Acetoacetyl-CoA + NADH + H+ (R01975, EC 1.1.1.35). Catalysed by 3-hydroxyacyl-CoA dehydrogenase / enoyl-CoA hydratase / 3-hydroxybutyryl-CoA epimerase: fadJ; 3-hydroxyacyl-CoA dehydrogenase / enoyl-CoA hydratase / 3-hydroxybutyryl-CoA epimerase / enoyl-CoA isomerase: fadB.
  (S)-3-Hydroxybutanoyl-CoA <=> Acetoacetyl-CoA. (S)-3-Hydroxybutanoyl-CoA + NADP+ <=> Acetoacetyl-CoA + NADPH + H+ (R01976, EC 1.1.1.157). Catalysed by 3-hydroxybutyryl-CoA dehydrogenase: E1B03_13350.
  (S)-3-Hydroxybutanoyl-CoA <=> (R)-3-Hydroxybutanoyl-CoA (R03276, EC 5.1.2.3). Catalysed by 3-hydroxyacyl-CoA dehydrogenase / enoyl-CoA hydratase / 3-hydroxybutyryl-CoA epimerase: fadJ; 3-hydroxyacyl-CoA dehydrogenase / enoyl-CoA hydratase / 3-hydroxybutyryl-CoA epimerase / enoyl-CoA isomerase: fadB.
  4-Hydroxybutanoic acid <=> Succinate semialdehyde. 4-Hydroxybutanoic acid + NAD+ <=> Succinate semialdehyde + NADH + H+ (R01644, EC 1.1.1.61). Catalysed by 4-hydroxybutyrate dehydrogenase / sulfolactaldehyde 3-reductase: yihU (E1B03_01740).

## Compounds on the reference map, across all species
Pyruvate; Acetyl-CoA; L-Glutamate; 2-Oxoglutarate; Succinate; Succinyl-CoA; Fumarate; Methanol; Butanoyl-CoA; Acetoacetate; Acetone; Succinate semialdehyde; Butanoic acid; Acetoacetyl-CoA; 4-Aminobutanoate; (S)-3-Hydroxy-3-methylglutaryl-CoA; (R)-Malate; Diacetyl; (R)-Acetoin; Crotonoyl-CoA; 4-Hydroxybutanoic acid; (R)-3-Hydroxybutanoate; (S)-3-Hydroxybutanoyl-CoA; Maleic acid; Butanal; (S)-Acetoin; Propan-2-ol; Vinylacetyl-CoA; Glutaconyl-1-CoA; Butanoylphosphate; 2-Hydroxyglutarate; (R,R)-Butane-2,3-diol; (S,S)-Butane-2,3-diol; 2-Hydroxyglutaryl-CoA; (R)-3-Hydroxybutanoyl-CoA; (R)-3-((R)-3-Hydroxybutanoyloxy)butanoate; (S)-2-Acetolactate; 1-Butanol; Poly-beta-hydroxybutyrate; 3-Butynoate; 3-Butyn-1-al; 3-Butyn-1-ol; 4-Hydroxybutyryl-CoA; Methyl acetate; meso-2,3-Butanediol; Propane; Butane

## Related pathways
  Glycolysis / Gluconeogenesis; Citrate cycle (TCA cycle); Alanine, aspartate and glutamate metabolism; Arginine and proline metabolism; Pyruvate metabolism; Vitamin B6 metabolism
